# Redox homeostasis > thiol-based redox regulation > thioredoxin activities > nucleoredoxin

Organism: Brassica rapa
Source: MapMan bin assignment (PLAZA 5.0)

Genes assigned to this bin (2):
- BraA01t00654Z
- BraA01t02973Z

Identifier: 10.4.3.8
Parent bin: Redox homeostasis > thiol-based redox regulation > thioredoxin activities
